Secondary metabolism > terpenoids > methylerythritol phosphate (MEP) pathway > 2-C-methyl-D-erythritol 2,4-cyclodiphosphate synthase
Daucus carota, MapMan bin assignment (PLAZA 5.0)

Identifier: 9.1.2.6
Parent bin: Secondary metabolism > terpenoids > methylerythritol phosphate (MEP) pathway

Genes assigned to this bin (1):
- DCAR_005572
